Ppp2r5c
Organism: Mus musculus (translated from human by orthology)
Identifier: Q60996
Protein name: Serine/threonine-protein phosphatase 2A 56 kDa regulatory subunit gamma isoform

Regulation collected from pathway and interaction resources:
Chek2 (Serine/threonine-protein kinase Chk2) activates Ppp2r5c [HPRD, IntAct, Lit-BM-17, SIGNOR; PMID 15380617, 23178491]
Atm (Serine-protein kinase ATM) activates Ppp2r5c [PhosphoSite, SIGNOR, SPIKE, iPTMnet; PMID 21460856]
Camk2a (Calcium/calmodulin-dependent protein kinase type II subunit alpha) inhibits Ppp2r5c [CA1, Cui2007, Wang; PMID 10646534]
Casp3 (Caspase-3) inhibits Ppp2r5c [CA1, Cui2007, Wang; PMID 9582351]
Ier3 (Radiation-inducible immediate-early gene IEX-1) inhibits Ppp2r5c [HPRD, SIGNOR, SPIKE; PMID 16456541]
Mapk1 (Mitogen-activated protein kinase 1) inhibits Ppp2r5c [SIGNOR, SPIKE, iPTMnet; PMID 16456541]
Mapk3 (Mitogen-activated protein kinase 3) inhibits Ppp2r5c [SIGNOR, iPTMnet; PMID 16456541]
Prkcd (Protein kinase C delta type) acts on Ppp2r5c [HPRD, PhosphoPoint; PMID 11959144]
Signalling regulators without a cited paper, each activates Ppp2r5c: Csnk1e [Wang]
Signalling regulators without a cited paper, each acts on Ppp2r5c: Prkaa1 [PhosphoSite, iPTMnet]
Ar (Androgen receptor) regulates transcription of Ppp2r5c [HTRIdb; PMID 20610535]
Foxp3 (Forkhead box protein P3) regulates transcription of Ppp2r5c [HTRIdb; PMID 20554955]
Phosphorylation at Ser298 by Prkaa1 [PhosphoSite]
Phosphorylation at Ser336 by Prkaa1 [PhosphoSite]
Phosphorylation at Ser337 by Mapk1 [SIGNOR; PMID 16456541]; Mapk3 [SIGNOR; PMID 16456541]
Phosphorylation at Ser520 by Atm [PhosphoSite, SIGNOR; PMID 21460856]
Binding partners, no direction known: Bub1b [ELM, HINT; PMID 23079597, 23345399, 23789096, 27350047, 27453045, 27998540]; Kif4 [ELM, HINT; PMID 27453045, 32195664]; Ppp2cb [HINT, Wang; PMID 27880917, 33961781]; Ppp2r1a [HINT, IntAct, Lit-BM-17, SPIKE, Wang; PMID 17174897, 17245430, 18782753, 19915589, 21460856, 28330616, 33961781, 35924897, 8617797, 15380617, 19156129, 23443559, 26496610, 27173435]; Ppp2r1b [HINT, HPRD, SPIKE, Wang; PMID 16456541, 17540176, 11929880, 16189514]; Ppp2r5a [BioGRID, Wang; PMID 11929880]; Sgo1 [HINT, HPRD, Wang; PMID 19716788, 33961781, 16541024, 16541025]